# Nitrotoluene degradation - Methanopyrus kandleri
KEGG pathway mka00633
Organism: Methanopyrus kandleri (Prokaryotes > Archaea > Methanobacteriota > Methanopyrus)
The steps and any description are KEGG's general ones. This genome's genes are matched to them by orthology.
Class: Metabolism > Xenobiotics biodegradation and metabolism

## Reactions
2,4-Diamino-6-nitrotoluene <=> 2,4-Diamino-6-hydroxylaminotoluene (R08034, EC 1.2.7.1, 1.2.7.4). Catalysed by pyruvate ferredoxin oxidoreductase alpha subunit: porA_1 (MK0082); pyruvate ferredoxin oxidoreductase beta subunit: porB_1 (MK0083); pyruvate ferredoxin oxidoreductase delta subunit: porD (MK0081); pyruvate ferredoxin oxidoreductase gamma subunit: porG_1 (MK0080); anaerobic carbon-monoxide dehydrogenase iron sulfur subunit: MK0084; anaerobic carbon-monoxide dehydrogenase catalytic subunit: MK0536.
